Cofactor and Prosthetic Group Biosynthesis in Hyphomonas johnsonii MHS 2
Subsystem of EMBL GEMs Hyphomonas johnsonii MHS 2, a genome-scale metabolic model of Hyphomonas johnsonii MHS 2. It holds 115 reactions and 92 genes.
The model file names no subsystems; reactions are grouped by the subsystem or pathway that their identifiers have in BiGG, VMH, KEGG or MetaCyc, so a group may be only a fragment of its pathway.

reaction | equation | compartment | EC | gene rule | PMID
ADCS: 4-amino-4-deoxychorismate synthase | Chorismate + L-Glutamine -> 4-amino-4-deoxychorismate + L-Glutamate | cytosol | 2.6.1.85 | - | -
ADCL: 4-aminobenzoate synthase | 4-amino-4-deoxychorismate -> 4-Aminobenzoate + H+ + Pyruvate | cytosol | 4.1.3.38 | WP_035612839.1 | -
DHPS2: Dihydropteroate synthase | 4-Aminobenzoate + 6-hydroxymethyl-dihydropterin pyrophosphate -> Dihydropteroate + Diphosphate | cytosol | 2.5.1.15 | WP_035614172.1 | -
DHFS: Dihydrofolate synthase | ATP + Dihydropteroate + L-Glutamate -> ADP + 7,8-Dihydrofolate + H+ + Phosphate | cytosol | 6.3.2.17 | WP_084141877.1 | -
DHFR: Dihydrofolate reductase | 7,8-Dihydrofolate + H+ + NADPH <-> NADP+ + 5,6,7,8-Tetrahydrofolate | cytosol | 1.5.1.3 | WP_035615705.1 | -
DXPS: 1-deoxy-D-xylulose 5-phosphate synthase | Glyceraldehyde 3-phosphate + H+ + Pyruvate -> CO2 + 1-deoxy-D-xylulose 5-phosphate | cytosol | 2.2.1.7 | WP_035618375.1 | -
DXPRIi: 1-deoxy-D-xylulose reductoisomerase | 1-deoxy-D-xylulose 5-phosphate + H+ + NADPH -> 2-C-methyl-D-erythritol 4-phosphate + NADP+ | cytosol | 1.1.1.267 | WP_035613495.1 | -
MEPCT: 2-C-methyl-D-erythritol 4-phosphate cytidylyltransferase | 2-C-methyl-D-erythritol 4-phosphate + CTP + H+ -> 4-(cytidine 5'-diphospho)-2-C-methyl-D-erythritol + Diphosphate | cytosol | 2.7.7.60 | WP_035613962.1 | -
CDPMEK: 4-(cytidine 5'-diphospho)-2-C-methyl-D-erythritol kinase | 4-(cytidine 5'-diphospho)-2-C-methyl-D-erythritol + ATP -> 2-phospho-4-(cytidine 5'-diphospho)-2-C-methyl-D-erythritol + ADP + H+ | cytosol | 2.7.1.148 | WP_035617804.1 | -
MECDPS: 2-C-methyl-D-erythritol 2,4-cyclodiphosphate synthase | 2-phospho-4-(cytidine 5'-diphospho)-2-C-methyl-D-erythritol -> 2-C-methyl-D-erythritol 2,4-cyclodiphosphate + CMP | cytosol | 4.6.1.12 | WP_035613962.1 | -
MECDPDH2: 2C-methyl-D-erythritol 2,4 cyclodiphosphate dehydratase | 2-C-methyl-D-erythritol 2,4-cyclodiphosphate + NADH -> 1-hydroxy-2-methyl-2-(E)-butenyl 4-diphosphate + H2O + NAD+ | cytosol | - | WP_035618835.1 | -
DMPPS: 1-hydroxy-2-methyl-2-(E)-butenyl 4-diphosphate reductase (dmpp) | H+ + 1-hydroxy-2-methyl-2-(E)-butenyl 4-diphosphate + NADH -> Dimethylallyl diphosphate + H2O + NAD+ | cytosol | 1.17.1.2 | WP_035617965.1 or WP_035619367.1 | -
DMATT: Dimethylallyltranstransferase | Dimethylallyl diphosphate + Isopentenyl diphosphate -> Geranyl diphosphate + Diphosphate | cytosol | 2.5.1.1 | WP_035617598.1 or WP_035618372.1 | -
GRTT: Geranyltranstransferase | Geranyl diphosphate + Isopentenyl diphosphate -> Farnesyl diphosphate + Diphosphate | cytosol | 2.5.1.10 | WP_035617598.1 or WP_035618372.1 | -
HEMEOS: Heme O synthase | Farnesyl diphosphate + H2O + Protoheme -> Heme O + Diphosphate | cytosol | 2.5.1.- | WP_035612560.1 | -
OCTDPS: Octaprenyl pyrophosphate synthase | Farnesyl diphosphate + 5 Isopentenyl diphosphate -> All-trans-Octaprenyl diphosphate + 5 Diphosphate | cytosol | 2.5.1.90 | WP_035617598.1 | -
DHNAOT4: 1,4-dihydroxy-2-naphthoate octaprenyltransferase | 1,4-Dihydroxy-2-naphthoate + H+ + All-trans-Octaprenyl diphosphate -> 2-Demethylmenaquinol 8 + CO2 + Diphosphate | cytosol | 2.5.1.74 | - | -
AMMQLT8: S-adenosylmethione:2-demthylmenaquinole methyltransferase (menaquinone 8) | 2-Demethylmenaquinol 8 + S-Adenosyl-L-methionine -> S-Adenosyl-L-homocysteine + H+ + Menaquinol 8 | cytosol | 2.1.1.163 | WP_035613659.1 or WP_035616803.1 or WP_051618519.1 | -
UDCPDPS: Undecaprenyl diphosphate synthase | Farnesyl diphosphate + 8 Isopentenyl diphosphate -> 8 Diphosphate + Undecaprenyl diphosphate | cytosol | 2.5.1, 2.5.1.31, 2.5.1. | WP_035613491.1 | -
IPDPS: 1-hydroxy-2-methyl-2-(E)-butenyl 4-diphosphate reductase (ipdp) | H+ + 1-hydroxy-2-methyl-2-(E)-butenyl 4-diphosphate + NADH -> H2O + Isopentenyl diphosphate + NAD+ | cytosol | 1.17.1.2 | WP_035617965.1 or WP_035619367.1 | -
PDX5PS: Pyridoxine 5'-phosphate synthase | 1-deoxy-D-xylulose 5-phosphate + NAD+ + O-Phospho-4-hydroxy-L-threonine -> CO2 + H+ + 2 H2O + NADH + Pyridoxine 5'-phosphate + Phosphate | cytosol | - | WP_035614194.1 and WP_035618225.1 | -
PDX5POi: Pyridoxine 5'-phosphate oxidase | O2 + Pyridoxine 5'-phosphate -> Hydrogen peroxide + Pyridoxal 5'-phosphate | cytosol | 1.4.3.5 | WP_035618642.1 | -
ALATA_D2: D-alanine transaminase | D-Alanine + Pyridoxal 5'-phosphate -> Pyridoxamine 5'-phosphate + Pyruvate | cytosol | - | WP_051618186.1 | -
HYPOE: Hypothetical enyme | H2O + Pyridoxamine 5'-phosphate -> Phosphate + Pyridoxamine | cytosol | 3.1.3.74 | - | -
PYAM5PO: Pyridoxamine 5'-phosphate oxidase | H2O + O2 + Pyridoxamine 5'-phosphate -> Hydrogen peroxide + Ammonium + Pyridoxal 5'-phosphate | cytosol | 1.4.3.5 | WP_035618642.1 | -
ALATA_L2: Alanine transaminase | L-Alanine + Pyridoxal 5'-phosphate -> Pyridoxamine 5'-phosphate + Pyruvate | cytosol | - | WP_051618186.1 | -
THZPSN3: Thiazole phosphate synthesis | ATP + Dehydroglycine + 1-deoxy-D-xylulose 5-phosphate + H+ + IscS with bound sulfur + NADPH -> 4-Methyl-5-(2-phosphoethyl)-thiazole + AMP + CO2 + 2 H2O + IscS sulfur acceptor protein + NADP+ + Diphosphate | cytosol | - | WP_035612979.1 and WP_035616879.1 and WP_035618029.1 and WP_084141519.1 | -
TMPPP: Thiamine-phosphate diphosphorylase | 2-Methyl-4-amino-5-hydroxymethylpyrimidine diphosphate + 4-Methyl-5-(2-phosphoethyl)-thiazole + H+ -> Diphosphate + Thiamin monophosphate | cytosol | 2.5.1.3 | WP_035616870.1 or WP_035618029.1 | -
TMPK: Thiamine-phosphate kinase | ATP + Thiamin monophosphate -> ADP + Thiamine diphosphate | cytosol | 2.7.4.16 | WP_035612766.1 | -
ICYSDS: ISC Cysteine desulfuration | L-Cysteine + IscS sulfur acceptor protein -> L-Alanine + IscS with bound sulfur | cytosol | - | WP_084141519.1 | -
GLUCYS: Gamma-glutamylcysteine synthetase | ATP + L-Cysteine + L-Glutamate -> ADP + Gamma-L-Glutamyl-L-cysteine + H+ + Phosphate | cytosol | 6.3.2.2 | - | -
GTHS: Glutathione synthetase | ATP + Gamma-L-Glutamyl-L-cysteine + Glycine -> ADP + Reduced glutathione + H+ + Phosphate | cytosol | 6.3.2.3 | WP_035617891.1 | -
FALGTHLs: Formaldehyde glutathione ligase (spontaneous) | Formaldehyde + Reduced glutathione <-> Hydroxymethylglutathione | cytosol | 4.4.1.22 | none (spontaneous) | -
FALDH2: Formaldehyde dehydrogenase | Hydroxymethylglutathione + NAD+ <-> S-Formylglutathione + H+ + NADH | cytosol | 1.1.1, 1.1.1.284 | WP_035616005.1 | -
SFGTHi: S-Formylglutathione hydralase | S-Formylglutathione + H2O -> Formate + Reduced glutathione + H+ | cytosol | 3.1.2.12 | WP_035615992.1 | -
GTHOr: Glutathione oxidoreductase | Oxidized glutathione + H+ + NADPH <-> 2 Reduced glutathione + NADP+ | cytosol | 1.8.1.7 | WP_035613105.1 | -
GLUTRS: Glutamyl-tRNA synthetase | ATP + L-Glutamate + TRNA (Glu) -> AMP + L-Glutamyl-tRNA(Glu) + Diphosphate | cytosol | 6.1.1.24 | WP_035613513.1 or WP_035616267.1 or WP_035618743.1 | -
GLUTRR: Glutamyl-tRNA reductase | L-Glutamyl-tRNA(Glu) + H+ + NADPH -> L-Glutamate 1-semialdehyde + NADP+ + TRNA (Glu) | cytosol | 1.2.1.70 | - | -
G1SAT: Glutamate-1-semialdehyde aminotransferase | L-Glutamate 1-semialdehyde <-> 5-Amino-4-oxopentanoate | cytosol | 5.4.3.8 | - | -
PPBNGS: Porphobilinogen synthase | 2 5-Amino-4-oxopentanoate -> H+ + 2 H2O + Porphobilinogen | cytosol | 4.2.1.24 | WP_035618310.1 | -
HMBS: Hydroxymethylbilane synthase | H2O + 4 Porphobilinogen -> Hydroxymethylbilane + 4 Ammonium | cytosol | 4.3.1.8 | - | -
UPP3S: Uroporphyrinogen-III synthase | Hydroxymethylbilane -> H2O + Uroporphyrinogen III | cytosol | 4.2.1.75 | - | -
UPP3MT: Uroporphyrinogen methyltransferase | 2 S-Adenosyl-L-methionine + Uroporphyrinogen III -> 2 S-Adenosyl-L-homocysteine + Dihydrosirohydrochlorin + H+ | cytosol | 2.1.1.107 | WP_035617864.1 | -
SHCHD2: Sirohydrochlorin dehydrogenase (NAD) | Dihydrosirohydrochlorin + NAD+ -> H+ + NADH + Sirohydrochlorin | cytosol | 1.3.1.76 | WP_035617864.1 | -
SHCHF: Sirohydrochlorin ferrochelatase | Fe2+ + Sirohydrochlorin -> 3 H+ + Siroheme | cytosol | 4.99.1.4 | WP_035617864.1 | -
UPPDC1: Uroporphyrinogen decarboxylase (uroporphyrinogen III) | 4 H+ + Uroporphyrinogen III -> 4 CO2 + Coproporphyrinogen III | cytosol | 4.1.1.37 | WP_035617034.1 | -
CPPPGO: Coproporphyrinogen oxidase (O2 required) | Coproporphyrinogen III + 2 H+ + O2 -> 2 CO2 + 2 H2O + Protoporphyrinogen IX | cytosol | 1.3.3.3 | WP_035616584.1 or WP_035617694.1 | -
PPPGO: Protoporphyrinogen oxidase (aerobic) | 1.5 O2 + Protoporphyrinogen IX -> 3 H2O + Protoporphyrin | cytosol | 1.3.3.4 | WP_084141399.1 | -
FCLT: Ferrochelatase | Fe2+ + Protoporphyrin -> 2 H+ + Protoheme | cytosol | 4.99.1.1 | WP_051618537.1 | -
OHPBAT: O-Phospho-4-hydroxy-L-threonine:2-oxoglutarate aminotransferase | L-Glutamate + 2-Oxo-3-hydroxy-4-phosphobutanoate <-> 2-Oxoglutarate + O-Phospho-4-hydroxy-L-threonine | cytosol | 2.6.1.52 | - | -
4HTHRS: 4-Hydroxy-L-threonine synthase | H2O + O-Phospho-4-hydroxy-L-threonine -> 4-Hydroxy-L-threonine + Phosphate | cytosol | 4.2.3.1 | WP_035612575.1 | -
4HTHRK: 4-Hydroxy-L-threonine kinase | 4-Hydroxy-L-threonine + ATP -> ADP + H+ + O-Phospho-4-hydroxy-L-threonine | cytosol | 2.7.1 | - | -
AMMQT8_2: S-adenosylmethione:2-demethylmenaquinone methyltransferase | 2-Demethylmenaquinone 8 + S-Adenosyl-L-methionine -> S-Adenosyl-L-homocysteine + H+ + Menaquinone 8 | cytosol | - | WP_035616803.1 | -
ASPO4: L-aspartate oxidase | L-Aspartate + Menaquinone 8 -> H+ + Iminoaspartate + Menaquinol 8 | cytosol | - | WP_084142003.1 | -
QULNS: Quinolinate synthase | Dihydroxyacetone phosphate + Iminoaspartate -> 2 H2O + Phosphate + Quinolinate | cytosol | 2.5.1.72 | WP_035617621.1 | -
NNDPR: Nicotinate-nucleotide diphosphorylase (carboxylating) | 2 H+ + 5-Phospho-alpha-D-ribose 1-diphosphate + Quinolinate -> CO2 + Nicotinate D-ribonucleotide + Diphosphate | cytosol | 2.4.2.19 | WP_035617616.1 | -
AMPMS: 4-amino-2-methyl-5-phosphomethylpyrimidine synthetase | 5-amino-1-(5-phospho-D-ribosyl)imidazole + H2O -> 4-Amino-2-methyl-5-phosphomethylpyrimidine + 2 Formate + 4 H+ | cytosol | - | WP_035616548.1 | -
PMPK: Phosphomethylpyrimidine kinase | 4-Amino-2-methyl-5-phosphomethylpyrimidine + ATP -> 2-Methyl-4-amino-5-hydroxymethylpyrimidine diphosphate + ADP | cytosol | 2.7.4.7 | WP_035616870.1 | -
AMPMS2: 4-amino-2-methyl-5-phosphomethylpyrimidine synthetase | 5-amino-1-(5-phospho-D-ribosyl)imidazole + H2O + NAD+ -> 4-Amino-2-methyl-5-phosphomethylpyrimidine + 2 Formate + 3 H+ + NADH | cytosol | - | WP_035616548.1 | -
ASP1DC: Aspartate 1-decarboxylase | L-Aspartate + H+ -> Beta-Alanine + CO2 | cytosol | 4.1.1.15 | WP_035618902.1 or WP_051618577.1 | -
PANTS: Pantothenate synthase | Beta-Alanine + ATP + (R)-Pantoate -> AMP + H+ + (R)-Pantothenate + Diphosphate | cytosol | 6.3.2.1 | WP_035612699.1 | -
PNTK: Pantothenate kinase | ATP + (R)-Pantothenate -> D-4'-Phosphopantothenate + ADP + H+ | cytosol | 2.7.1.33 | WP_035613466.1 or WP_035616831.1 or WP_051618626.1 | -
PPNCL2: Phosphopantothenate-cysteine ligase | D-4'-Phosphopantothenate + CTP + L-Cysteine -> N-((R)-4-Phosphopantothenoyl)-L-cysteine + CMP + H+ + Diphosphate | cytosol | 6.3.2.5 | WP_035616620.1 | -
PPCDC: Phosphopantothenoylcysteine decarboxylase | N-((R)-4-Phosphopantothenoyl)-L-cysteine + H+ -> CO2 + Pantetheine 4'-phosphate | cytosol | 4.1.1.36 | WP_035616620.1 | -
PTPATi: Pantetheine-phosphate adenylyltransferase | ATP + H+ + Pantetheine 4'-phosphate -> Dephospho-CoA + Diphosphate | cytosol | 2.7.7.3 | WP_084142222.1 | -
DPCOAK: Dephospho-CoA kinase | ATP + Dephospho-CoA -> ADP + CoA + H+ | cytosol | 2.7.1.24 | WP_035617039.1 | -
ASPO3: L-aspartate oxidase | L-Aspartate + Ubiquinone-8 -> H+ + Iminoaspartate + Ubiquinol-8 | cytosol | - | WP_084142003.1 | -
ASPO5: L-aspartate oxidase | L-Aspartate + Fumarate -> H+ + Iminoaspartate + Succinate | cytosol | 1.5.99 | WP_084142003.1 | -
ASPO6: L-aspartate oxidase | L-Aspartate + O2 -> H+ + Hydrogen peroxide + Iminoaspartate | cytosol | 1.4.3.16 | WP_084142003.1 | -
DB4PS: 3,4-Dihydroxy-2-butanone-4-phosphate synthase | D-Ribulose 5-phosphate -> 3,4-dihydroxy-2-butanone 4-phosphate + Formate + H+ | cytosol | 4.1.99.12 | WP_035613899.1 | -
RBFSa: Riboflavin synthase | 4-(1-D-Ribitylamino)-5-aminouracil + 3,4-dihydroxy-2-butanone 4-phosphate -> 6,7-Dimethyl-8-(1-D-ribityl)lumazine + 2 H2O + Phosphate | cytosol | 2.5.1.78 | - | -
RBFSb: Riboflavin synthase | 2 6,7-Dimethyl-8-(1-D-ribityl)lumazine -> 4-(1-D-Ribitylamino)-5-aminouracil + Riboflavin | cytosol | 2.5.1.9 | WP_035613896.1 or WP_035613901.1 | -
RBFK: Riboflavin kinase | ATP + Riboflavin -> ADP + FMN + H+ | cytosol | 2.7.1.26 | WP_035618171.1 | -
FMNAT: FMN adenylyltransferase | ATP + FMN + H+ -> FAD + Diphosphate | cytosol | 2.7.7.2 | WP_035618171.1 | -
FMNRx: FMN reductase | FMN + H+ + NADH -> Reduced FMN + NAD+ | cytosol | 1.5.1.42 | WP_035618620.1 | -
DHNCOAS: 1,4-dihydroxy-2-napthoyl-CoA synthase | H+ + O-Succinylbenzoyl-CoA -> 1,4-dihydroxy-2-napthoyl-CoA + H2O | cytosol | - | - | -
DHNCOAT: 1,4-dihydroxy-2-napthoyl-CoA thioesterase | 1,4-dihydroxy-2-napthoyl-CoA + H2O -> CoA + 1,4-Dihydroxy-2-naphthoate + H+ | cytosol | - | WP_035616531.1 | -
DXYLK: 1-Deoxy-D-xylulose kinase | ATP + 1-deoxy-D-xylulose -> ADP + 1-deoxy-D-xylulose 5-phosphate + H+ | cytosol | 2.7.1 | WP_035614889.1 | -
E4PD: Erythrose 4-phosphate dehydrogenase | D-Erythrose 4-phosphate + H2O + NAD+ <-> 4-Phospho-D-erythronate + 2 H+ + NADH | cytosol | 1.2.1.72 | WP_035618022.1 | -
PERD: Erythronate 4-phosphate (4per) dehydrogenase | 4-Phospho-D-erythronate + NAD+ <-> H+ + NADH + 2-Oxo-3-hydroxy-4-phosphobutanoate | cytosol | 1.1.1.290 | - | -
GDPDPK: GDP diphosphokinase | ATP + GDP -> AMP + H+ + Guanosine 3',5'-bis(diphosphate) | cytosol | 2.7.6.5 | WP_035618220.1 | -
PPGPPDP: Guanosine-3',5'-bis(diphosphate) 3'-diphosphatase | H2O + Guanosine 3',5'-bis(diphosphate) -> GDP + Diphosphate | cytosol | 3.1.7.2 | WP_035618220.1 | -
GTHRDHpp: Glutathione hydralase (periplasmic) | Reduced glutathione + H2O -> Cys-Gly + L-Glutamate | periplasm | 3.4.19, 3.4.19.13 | WP_051618730.1 | -
GTPCI: GTP cyclohydrolase I | GTP + H2O -> 2-Amino-4-hydroxy-6-(erythro-1,2,3-trihydroxypropyl)dihydropteridine triphosphate + Formate + H+ | cytosol | 3.5.4.16 | WP_035613058.1 or WP_035616844.1 | -
DNTPPA: Dihydroneopterin triphosphate pyrophosphatase | 2-Amino-4-hydroxy-6-(erythro-1,2,3-trihydroxypropyl)dihydropteridine triphosphate + H2O -> Dihydroneopterin monophosphate + H+ + Diphosphate | cytosol | 3.6.1.67 | WP_035615951.1 or WP_035616663.1 or WP_035616849.1 or WP_051618133.1 or WP_051618341.1 | -
DNMPPA: Dihydroneopterin monophosphate dephosphorylase | Dihydroneopterin monophosphate + H2O -> Dihydroneopterin + Phosphate | cytosol | 3.6.1.- | WP_035615951.1 or WP_035616849.1 or WP_035619415.1 or WP_051618341.1 | -
DHNPA2r: Dihydroneopterin aldolase reversible | Dihydroneopterin <-> 6-hydroxymethyl dihydropterin + Glycolaldehyde | cytosol | 4.1.2.25 | WP_035612715.1 or WP_035616871.1 | -
HPPK2: 6-hydroxymethyl-dihydropterin pyrophosphokinase | 6-hydroxymethyl dihydropterin + ATP -> 6-hydroxymethyl-dihydropterin pyrophosphate + AMP + H+ | cytosol | 2.7.6.3 | WP_084141302.1 | -
GTPCII2: GTP cyclohydrolase II (25drapp) | GTP + 3 H2O -> 2,5-Diamino-6-(ribosylamino)-4-(3H)-pyrimidinone 5'-phosphate + Formate + 2 H+ + Diphosphate | cytosol | 3.5.4.25 | WP_035613899.1 | -
DHPPDA2: Diaminohydroxyphosphoribosylaminopryrimidine deaminase (25drapp) | 2,5-Diamino-6-(ribosylamino)-4-(3H)-pyrimidinone 5'-phosphate + H+ + H2O -> 5-Amino-6-(5'-phosphoribosylamino)uracil + Ammonium | cytosol | 3.5.4.26 | WP_035613894.1 or WP_084141966.1 | -
APRAUR: 5-amino-6-(5-phosphoribosylamino)uracil reductase | 5-Amino-6-(5'-phosphoribosylamino)uracil + H+ + NADPH -> 5-Amino-6-(5'-phosphoribitylamino)uracil + NADP+ | cytosol | 1.1.1.193 | WP_035613894.1 or WP_084141966.1 | -
PMDPHT: Pyrimidine phosphatase | 5-Amino-6-(5'-phosphoribitylamino)uracil + H2O -> 4-(1-D-Ribitylamino)-5-aminouracil + Phosphate | cytosol | 3.1.3.- | - | -
GTPDPK: GTP diphosphokinase | ATP + GTP -> AMP + Guanosine 3'-diphosphate 5'-triphosphate + H+ | cytosol | 2.7.6.5 | WP_035618220.1 | -
GDPTPDP: Guanosine 3'-diphosphate 5'-triphosphate 3'-diphosphatase | Guanosine 3'-diphosphate 5'-triphosphate + H2O -> GTP + Diphosphate | cytosol | 3.1.7.2 | WP_035618220.1 | -
HMPK1: Hydroxymethylpyrimidine kinase (ATP) | 4-Amino-5-hydroxymethyl-2-methylpyrimidine + ATP -> 4-Amino-2-methyl-5-phosphomethylpyrimidine + ADP + H+ | cytosol | 2.7.1.49 | WP_035616870.1 | -
ICHORS: Isochorismate synthase | Chorismate <-> Isochorismate | cytosol | 5.4.4.2 | - | -
ICHORT: Isochorismatase | H2O + Isochorismate -> 2,3-Dihydro-2,3-dihydroxybenzoate + Pyruvate | cytosol | 3.3.2.1 | - | -
DHBD: 2,3-dihydro-2,3-dihydroxybenzoate dehydrogenase | 2,3-Dihydro-2,3-dihydroxybenzoate + NAD+ <-> 2,3-Dihydroxybenzoate + H+ + NADH | cytosol | 1.3.1.28 | WP_035615103.1 | -
DHBS: 2,3-dihydroxybenzoate adenylate synthase | 2,3-Dihydroxybenzoate + ATP + H+ -> (2,3-Dihydroxybenzoyl)adenylate + Diphosphate | cytosol | 2.7.7.58 | WP_035613216.1 | -
ENTCS_1: Enterochelin synthase | 3 (2,3-Dihydroxybenzoyl)adenylate + 3 L-seryl-AMP -> 6 AMP + Enterochelin + 6 H+ | cytosol | - | - | -
MOHMT: 3-methyl-2-oxobutanoate hydroxymethyltransferase | 3-Methyl-2-oxobutanoate + H2O + 5,10-Methylenetetrahydrofolate -> 2-Dehydropantoate + 5,6,7,8-Tetrahydrofolate | cytosol | 2.1.2.11 | WP_035619306.1 | -
DPR: 2-dehydropantoate 2-reductase | 2-Dehydropantoate + H+ + NADPH -> NADP+ + (R)-Pantoate | cytosol | 1.1.1.169 | WP_035615681.1 | -
NADDP: NAD diphosphatase | H2O + NAD+ -> AMP + 2 H+ + NMN | cytosol | 3.6.1.9 | WP_035617323.1 or WP_051618429.1 | -
NMNAT: Nicotinamide-nucleotide adenylyltransferase | ATP + H+ + NMN -> NAD+ + Diphosphate | cytosol | 2.7.7.18 | - | -
NADK: NAD kinase | ATP + NAD+ -> ADP + H+ + NADP+ | cytosol | 2.7.1.23 | WP_035614526.1 | -
NADS1: NAD synthase (nh3) | ATP + Deamino-NAD+ + Ammonium -> AMP + H+ + NAD+ + Diphosphate | cytosol | 6.3.1.5 | WP_035618612.1 | -
NMNR: Nmn hydrolysis | H2O + NMN -> Phosphate + N Ribosylnicotinamide C11H15N2O5 | extracellular space | 3.1.3.5 | WP_051618414.1 | -
PYDXK: Pyridoxal kinase | ATP + Pyridoxal -> ADP + H+ + Pyridoxal 5'-phosphate | cytosol | 2.7.1.35 | - | -
RNMK: Ribosylnicotinamide kinase | ATP + N Ribosylnicotinamide C11H15N2O5 -> ADP + H+ + NMN | cytosol | 2.7.1.22 | WP_051617983.1 | -
SERASr: (L-seryl)adenylate synthase | ATP + H+ + L-Serine <-> Diphosphate + L-seryl-AMP | cytosol | - | WP_035613815.1 | -
TYRL: Tyrosine lyase | S-Adenosyl-L-methionine + NADPH + L-Tyrosine -> P-Cresol + 5'-Deoxyadenosine + Dehydroglycine + H+ + L-Methionine + NADP+ | cytosol | 4.1.99.19 | WP_035612981.1 | -
5DOAN: 5'-deoxyadenosine nuclosidase | 5'-Deoxyadenosine + H2O -> 5'-deoxyribose + Adenine | cytosol | - | - | -
FESD1s: Iron-sulfur cluster damage (peroxide, spontaneous) | 2 [4Fe-4S] iron-sulfur cluster + 2 H+ + Hydrogen peroxide -> 2 [3Fe-4S] damaged iron-sulfur cluster + 2 Fe3+ + 2 H2O | cytosol | - | none (spontaneous) | -
FESR: Iron-sulfur cluster repair | [3Fe-4S] damaged iron-sulfur cluster + Fe2+ -> [4Fe-4S] iron-sulfur cluster | cytosol | - | WP_035614996.1 | -
FESD2s: Iron-sulfur cluster damage (nitrous oxide, spontaneous) | 2 [4Fe-4S] iron-sulfur cluster + 2 H+ + 2 Nitric oxide -> 2 [3Fe-4S] damaged iron-sulfur cluster + 2 Fe3+ + H2O + Nitrous oxide | cytosol | - | none (spontaneous) | -

Genes: WP_035612575.1, WP_035612839.1, WP_051618186.1, WP_035613659.1, WP_035616803.1, WP_051618519.1, WP_035616548.1, WP_035613894.1, WP_084141966.1, WP_035618902.1, WP_051618577.1, WP_084142003.1, WP_035617804.1, WP_035616584.1, WP_035617694.1, WP_035613899.1, WP_035615103.1, WP_035613216.1, WP_035615705.1, WP_084141877.1, WP_035616531.1, WP_035612715.1, WP_035616871.1, WP_035614172.1, WP_035617598.1, WP_035618372.1, WP_035617965.1, WP_035619367.1, WP_035615951.1, WP_035616849.1, WP_035619415.1, WP_051618341.1, WP_035616663.1, WP_051618133.1, WP_035617039.1, WP_035615681.1, WP_035613495.1, WP_035618375.1, WP_035614889.1, WP_035618022.1, WP_035616005.1, WP_051618537.1, WP_035614996.1, WP_035618171.1, WP_035618620.1, WP_035618220.1, WP_035613513.1, WP_035616267.1, WP_035618743.1, WP_035613105.1, WP_051618730.1, WP_035617891.1, WP_035613058.1, WP_035616844.1, WP_035612560.1, WP_035616870.1, WP_084141302.1, WP_084141519.1, WP_035618835.1, WP_035613962.1, WP_035619306.1, WP_035617323.1, WP_051618429.1, WP_035614526.1, WP_035618612.1, WP_051618414.1, WP_035617616.1, WP_035612699.1, WP_035618642.1, WP_035614194.1, WP_035618225.1, WP_035613466.1, WP_035616831.1, WP_051618626.1, WP_035618310.1, WP_035616620.1, WP_084141399.1, WP_084142222.1, WP_035617621.1, WP_035613896.1, WP_035613901.1, WP_051617983.1, WP_035613815.1, WP_035615992.1, WP_035617864.1, WP_035612979.1, WP_035616879.1, WP_035618029.1, WP_035612766.1, WP_035612981.1, WP_035613491.1, WP_035617034.1